Pentose phosphate pathway in Bacteroides barnesiae DSM 18169 JCM 13652
Subsystem of AGORA2 Bacteroides barnesiae DSM 18169 JCM 13652, a genome-scale metabolic model of Bacteroides barnesiae DSM 18169 JCM 13652, version 2.01. It holds 12 reactions and 11 genes.

1. Deoxyribokinase, EC 2.7.1.15
   ATP + 2-deoxy-D-ribose → 2-deoxy-D-ribose 5-phosphate(2-) + ADP + H+  (cytosol)
   Genes: C510_RS0104495

2. 2-Deoxy-D-ribose-5-phosphate acetaldehyde-lyase, EC 4.1.2.4
   2-deoxy-D-ribose 5-phosphate(2-) ⇌ Acetaldehyde + Glyceraldehyde 3-phosphate  (cytosol)
   Genes: deoC [C510_RS0111515]

3. Transketolase, EC 2.2.1.1
   alpha-D-Ribose 5-phosphate + D-xylulose 5-phosphate(2-) ⇌ Glyceraldehyde 3-phosphate + Sedoheptulose 7-phosphate  (cytosol)
   Genes: C510_RS0100395

4. Transketolase, EC 2.2.1.1
   D-Erythrose 4-phosphate + D-xylulose 5-phosphate(2-) ⇌ D-Fructose 6-phosphate + Glyceraldehyde 3-phosphate  (cytosol)
   Genes: C510_RS0100395

5. ATPSedoheptulose 7-phosphate 1-phosphotransferase, EC 2.7.1.11
   ATP + Sedoheptulose 7-phosphate → ADP + H+ + Sedoheptulose 1,7-bisphosphate  (cytosol)
   Genes: C510_RS0104870 or pfkA [C510_RS0110110]

6. Sedoheptulose 1,7-bisphosphate D-glyceraldehyde-3-phosphate-lyase, EC 4.1.2.13
   Sedoheptulose 1,7-bisphosphate ⇌ Dihydroxyacetone phosphate + D-Erythrose 4-phosphate  (cytosol)
   Genes: C510_RS0112345

7. 6-Phosphogluconolactonase, EC 3.1.1.31
   6-phospho-D-glucono-1,5-lactone + H2O → 6-Phospho-D-gluconate + H+  (cytosol)
   Genes: C510_RS0107630

8. Ribokinase, EC 2.7.1.15
   ATP + D-ribose → ADP + H+ + alpha-D-Ribose 5-phosphate  (cytosol)
   Genes: C510_RS0104495

9. Phosphoribosylpyrophosphate Synthetase, EC 2.7.6.1
   ATP + alpha-D-Ribose 5-phosphate ⇌ AMP + H+ + 5-Phospho-alpha-D-ribose 1-diphosphate  (cytosol)
   Genes: C510_RS0108190

10. Ribose-5-Phosphate Isomerase, EC 5.3.1.6
   alpha-D-Ribose 5-phosphate ⇌ D-ribulose 5-phosphate(2-)  (cytosol)
   Genes: rpiB [C510_RS0100400]

11. Ribulose 5-Phosphate 3-Epimerase, EC 5.1.3.1
   D-ribulose 5-phosphate(2-) ⇌ D-xylulose 5-phosphate(2-)  (cytosol)
   Genes: rpe [C510_RS0101900]

12. Xylulokinase, EC 2.7.1.17
   ATP + D-xylulose → ADP + H+ + D-xylulose 5-phosphate(2-)  (cytosol)
   Genes: C510_RS0103500

Genes: C510_RS0104495, deoC, C510_RS0112345, C510_RS0104870, pfkA, C510_RS0107630, C510_RS0108190, rpe, rpiB, C510_RS0100395, C510_RS0103500